Organism: Chlamydomonas reinhardtii
Source: MapMan bin assignment (PLAZA 5.0)

Genes assigned to this bin (7):
- CHLRE_03g198200v5 (uncharacterized protein)
- CHLRE_04g214650v5 (uncharacterized protein)
- CHLRE_03g185350v5 (uncharacterized protein)
- CHLRE_13g574900v5 (uncharacterized protein)
- CHLRE_03g185000v5 (uncharacterized protein)
- CHLRE_03g183700v5 (uncharacterized protein)
- CHLRE_06g302050v5 (uncharacterized protein)

MapMan bin: Cell wall organisation > callose > callose synthase
Identifier: 21.7.1
Parent bin: Cell wall organisation > callose
